Pentose phosphate pathway in Amborella trichopoda

Organism: Amborella trichopoda. PlantSEED functional roles with their genes and reactions; genes were assigned by protein similarity to curated Arabidopsis enzymes.

Transketolase (EC 2.2.1.1)
  genes: evm_27.model.AmTr_v1.0_scaffold00009.67, evm_27.model.AmTr_v1.0_scaffold00058.18, evm_27.model.AmTr_v1.0_scaffold00009.433
  Glyceraldehyde3-phosphate + beta-D-Fructose 6-phosphate <=> D-Xylulose5-phosphate + D-Erythrose4-phosphate
  Glyceraldehyde3-phosphate + Sedoheptulose7-phosphate <=> ribose-5-phosphate + D-Xylulose5-phosphate
Ribose-phosphate pyrophosphokinase (EC 2.7.6.1)
  genes: evm_27.model.AmTr_v1.0_scaffold00066.160, evm_27.model.AmTr_v1.0_scaffold00014.136, evm_27.model.AmTr_v1.0_scaffold00149.21
  ATP + ribose-5-phosphate <=> AMP + H+ + PRPP
Gluconokinase (EC 2.7.1.12)
  genes: evm_27.model.AmTr_v1.0_scaffold00048.146
  ATP + GLCN <=> ADP + H+ + 6-Phospho-D-gluconate
6-phosphogluconate dehydrogenase, decarboxylating (EC 1.1.1.44)
  genes: evm_27.model.AmTr_v1.0_scaffold00061.203, evm_27.model.AmTr_v1.0_scaffold00024.170, evm_27.model.AmTr_v1.0_scaffold00047.159
  NADP + 6-Phospho-D-gluconate <=> NADPH + CO2 + D-Ribulose5-phosphate
  NAD + 6-Phospho-D-gluconate <=> NADH + CO2 + D-Ribulose5-phosphate
Ribulose-phosphate 3-epimerase (EC 5.1.3.1)
  genes: evm_27.model.AmTr_v1.0_scaffold00013.197, evm_27.model.AmTr_v1.0_scaffold00078.34
  D-Ribulose5-phosphate <=> D-Xylulose5-phosphate
Transaldolase (EC 2.2.1.2)
  genes: evm_27.model.AmTr_v1.0_scaffold00085.3, evm_27.model.AmTr_v1.0_scaffold00016.40
  Glyceraldehyde3-phosphate + Sedoheptulose7-phosphate <=> D-Erythrose4-phosphate + beta-D-Fructose 6-phosphate
Glucose-6-phosphate 1-dehydrogenase (EC 1.1.1.49)
  genes: evm_27.model.AmTr_v1.0_scaffold00016.225, evm_27.model.AmTr_v1.0_scaffold00047.38, evm_27.model.AmTr_v1.0_scaffold00049.68, evm_27.model.AmTr_v1.0_scaffold00003.190
  NADP + beta-D-Glucose 6-phosphate <=> NADPH + H+ + 6-phospho-D-glucono-1-5-lactone
6-phosphogluconolactonase (EC 3.1.1.31), eukaryotic type
  genes: evm_27.model.AmTr_v1.0_scaffold00027.27, evm_27.model.AmTr_v1.0_scaffold00047.168
  H2O + 6-phospho-D-glucono-1-5-lactone => H+ + 6-Phospho-D-gluconate
Ribose 5-phosphate isomerase A (EC 5.3.1.6)
  genes: evm_27.model.AmTr_v1.0_scaffold00002.613, evm_27.model.AmTr_v1.0_scaffold00032.9, evm_27.model.AmTr_v1.0_scaffold00105.59
  ribose-5-phosphate <=> D-Ribulose5-phosphate
Ribokinase (EC 2.7.1.12)
  genes: evm_27.model.AmTr_v1.0_scaffold00303.2
  ATP + beta-D-Ribofuranose <=> ADP + H+ + ribose-5-phosphate

Class: Central Carbon

MetaCyc pathways covered: pentose phosphate pathway (non-oxidative branch); pentose phosphate pathway (oxidative branch) I